One subsystem of AGORA2 Bacillus megaterium WSH 002, a genome-scale metabolic model of Bacillus megaterium WSH 002, version 2.01: 24 reactions and 28 genes.

reaction | equation | compartment | EC | gene rule | PMID
aspartate kinase, irreversible | L-aspartate + ATP => 4-Phospho-L-aspartate + ADP | cytosol | - | 1006007.3.1140.peg or 1006007.3.3198.peg or 1006007.3.545.peg | -
aspartate-semialdehyde dehydrogenase | L-Aspartate 4-semialdehyde + NADP+ + phosphate <=> 4-Phospho-L-aspartate + H+ + NADPH | cytosol | 1.2.1.11 | 1006007.3.1139_2.peg | -
betaine-aldehyde dehydrogenase | betaine aldehyde + H2O + NAD+ => glycine betaine + 2 H+ + NADH | cytosol | 1.2.1.8 | BMWSH_RS20805 or BMWSH_RS00875 | -
betaine-aldehyde dehydrogenase | betaine aldehyde + H2O + NADP+ => glycine betaine + 2 H+ + NADPH | cytosol | 1.2.1.8 | BMWSH_RS00875 or BMWSH_RS20805 | -
Choline sulfate sulfohydrolase | Choline sulfate + H2O => Choline + H+ + sulfate | cytosol | 3.1.6.6 | BMWSH_RS13740 | -
homoserine dehydrogenase (NADH) | L-homoserine + NAD+ <=> L-Aspartate 4-semialdehyde + H+ + NADH | cytosol | 1.1.1.3 | 1006007.3.313.peg | -
homoserine dehydrogenase (NADPH) | L-homoserine + NADP+ <=> L-Aspartate 4-semialdehyde + H+ + NADPH | cytosol | 1.1.1.3 | 1006007.3.313.peg | -
homoserine kinase | ATP + L-homoserine => ADP + H+ + O-phosphonato-L-homoserine(2-) | cytosol | 2.7.1.39 | 1006007.3.315_6.peg | -
Threonine Synthase | H2O + O-phosphonato-L-homoserine(2-) => phosphate + L-threonine | cytosol | 4.2.3.1 | 1006007.3.1841.peg or 1006007.3.314.peg | -
L-threonine dehydrogenase | NAD+ + L-threonine => L-2-amino-3-oxobutanoic acid + H+ + NADH | cytosol | 1.1.1.103 | 1006007.3.3746.peg | -
glycine C-acetyltransferase | Acetyl-CoA + Glycine <=> L-2-amino-3-oxobutanoic acid + CoA | cytosol | 2.3.1.29 | 1006007.3.3747_4.peg | -
L-Threonine Deaminase | L-threonine => 2-Oxobutanoate + Ammonium | cytosol | 4.3.1.19 | 1006007.3.1230_3.peg | -
3-Phospho-D-glycerateNAD+ 2-oxidoreductase | 3-Phospho-D-glycerate + NAD+ <=> 3-phosphonatooxypyruvate(3-) + H+ + NADH | cytosol | 1.1.1.95 | 1006007.3.3273.peg or 1006007.3.4961.peg or 1006007.3.911.peg | -
Phosphoserine Transaminase | 3-phosphonatooxypyruvate(3-) + L-glutamate => 2-Oxoglutarate + O-Phospho-L-serine | cytosol | 2.6.1.52 | 1006007.3.4736_2.peg | -
Phosphoserine Phosphatase (L-Serine) | H2O + O-Phospho-L-serine => phosphate + L-serine | cytosol | 3.1.3.3 | 1006007.3.5092_4.peg | -
glycine hydroxymethyltransferase | L-serine + 5,6,7,8-Tetrahydrofolate => Glycine + H2O + 5,10-Methylenetetrahydrofolate | cytosol | - | 1006007.3.122.peg | -
glycine-cleavage complex | Glycine + H+ + Lipoylprotein => S-Aminomethyldihydrolipoylprotein + CO2 | cytosol | 1.4.4.2 | BMWSH_RS03940 or BMWSH_RS03935 | -
glycine cleavage complex | S-Aminomethyldihydrolipoylprotein + 5,6,7,8-Tetrahydrofolate => Dihydrolipolprotein + 5,10-Methylenetetrahydrofolate + Ammonium | cytosol | 2.1.2.10 | BMWSH_RS01395 and BMWSH_RS03930 | -
glycine-cleavage complex | Dihydrolipolprotein + NAD+ => H+ + Lipoylprotein + NADH | cytosol | 1.8.1.4 | (unknown gene and BMWSH_RS01395) or (BMWSH_RS03935 and BMWSH_RS01395 and BMWSH_RS03940) | -
serine-pyruvate aminotransferase | Pyruvate + L-serine <=> L-alanine + 3-hydroxypyruvate | cytosol | 2.6.1.51 | BMWSH_RS10640 and BMWSH_RS10640 | -
glycerate dehydrogenase | H+ + 3-hydroxypyruvate + NADH <=> D-glycerate + NAD+ | cytosol | 1.1.1.29 | BMWSH_RS01525 | -
Glycerate dehydrogenase (NADP) | H+ + 3-hydroxypyruvate + NADPH <=> D-glycerate + NADP+ | cytosol | 1.1.1.79, 1.1.1.81 | BMWSH_RS01525 | -
phosphoserine phosphatase (d_Serine) | H2O + D-O-Phosphoserine => phosphate + D-serine | cytosol | 3.1.3.3 | BMWSH_RS24060 | -
d_Serine deaminase | D-serine => Ammonium + Pyruvate | cytosol | 4.3.1.18 | BMWSH_RS15275 | -

Subsystem: Glycine, serine, alanine, and threonine metabolism